Organism: Aeromicrobium piscarium. Proteins placed by automatic annotation (unreviewed entries).

Sub-pathway: 1-deoxy-D-xylulose 5-phosphate from D-glyceraldehyde 3-phosphate and pyruvate
Step 1 of 1: 1-deoxy-D-xylulose-5-phosphate synthase (EC 2.2.1.7). Genes: dxs (FNM00_06175, A0A554SG32)
  D-glyceraldehyde 3-phosphate + pyruvate + H(+) = 1-deoxy-D-xylulose 5-phosphate + CO2 [RHEA:12605]

Pathway: 1-deoxy-D-xylulose 5-phosphate biosynthesis (metabolic intermediate biosynthesis) in Aeromicrobium piscarium.
